(S)-allantoin degradation in Shouchella lehensis G1

Class: Nitrogen metabolism. Proteins placed by automatic annotation (unreviewed entries).

Sub-pathway: allantoate from (S)-allantoin
Step 1 of 1: allantoinase (EC 3.5.2.5). Genes: allB (BleG1_1729, A0A060LVT0)
  (S)-allantoin + H2O = allantoate + H(+) [RHEA:17029]
